AGORA2 Pseudomonas massiliensis DSM 29075: Transport, extracellular
Organism: Pseudomonas massiliensis DSM 29075
4 reactions.
Reactions are grouped by the subsystem they have in other AGORA2 strains.

1. D-Alanyl-D-alanine diffusion extracellular to periplasm
   D-Alanyl-D-alanine [extracellular] <=> D-Alanyl-D-alanine [periplasm]

2. Benzamide diffusion extracellular to periplasm
   Benzamide [extracellular] <=> Benzamide [periplasm]

3. Phosphonate diffusion extracellular to periplasm
   Phosphonate [extracellular] <=> Phosphonate [periplasm]

4. Thymine diffusion extracellular to periplasm
   Thymine [extracellular] <=> Thymine [periplasm]